Organism: Saccharomyces cerevisiae S288C

Components:
ECM21 (Protein ECM21, UniProt P38167)
VAB2 (Biogenesis of lysosome-related organelles complex 1 subunit VAB2, UniProt P40003)
SNN1 (Biogenesis of lysosome-related organelles complex 1 subunit SNN1, UniProt P48232)
KXD1 (Biogenesis of lysosome-related organelles complex 1 subunit KXD1, UniProt P53158)

Evidence: machine learning method evidence used in automatic assertion (ECO:0008004)

Complex: Predicted complex ECM21-KXD1-SNN1-VAB2
Complex Portal accession: CPX-27037